Clusters of the STRING functional association network
Organism: Malus domestica

Mixed, incl. Magnesium chelatase activity, and Chlorophyll synthase, ChlG: DVH24_039870, DVH24_023788, DVH24_019591, DVH24_005011, DVH24_004815, DVH24_036206, DVH24_017305, DVH24_008440, DVH24_008874, DVH24_011445, DVH24_003838, DVH24_014792
Magnesium chelatase activity, and Magnesium-protoporphyrin IX methyltransferase: DVH24_039870, DVH24_019591, DVH24_005011, DVH24_017305, DVH24_008440, DVH24_011445, DVH24_003838
Chlorophyll synthase, ChlG, and Geranylgeranyl reductase family: DVH24_023788, DVH24_004815, DVH24_036206, DVH24_008874, DVH24_014792
Mixed, incl. Chlorophyll(ide) b reductase activity, and Staygreen protein: DVH24_025556, DVH24_029261, DVH24_001700, DVH24_003599, DVH24_006908, DVH24_030498, DVH24_001298, DVH24_006306, DVH24_002883, DVH24_017909
Staygreen protein, and Aromatic-ring-hydroxylating dioxygenase, 2Fe-2S-binding site: DVH24_025556, DVH24_001700, DVH24_006908, DVH24_030498, DVH24_001298
Protein initiator methionine removal, and Peptide deformylase: DVH24_030660, DVH24_031320, DVH24_030042, DVH24_031759, DVH24_014069
Ferroxidase activity, and Heme oxidation: DVH24_028252, DVH24_029163, DVH24_036251, DVH24_021090, DVH24_020767, DVH24_020324, DVH24_024376, DVH24_014846, DVH24_003831, DVH24_017786, DVH24_022911
Haem oxygenase, and Frataxin/CyaY: DVH24_028252, DVH24_029163, DVH24_020324, DVH24_003831, DVH24_017786
Mixed, incl. Pheophytinase, chloroplastic, and HD-ZIP protein N terminus: COL9, DVH24_029840, DVH24_016050, DVH24_010038, DVH24_001219, DVH24_022932
ABC1 atypical kinase-like domain, and Ubiquinol biosynthesis: DVH24_030803, DVH24_030905, DVH24_007462, DVH24_031387, DVH24_007702, DVH24_007530, DVH24_007271, DVH24_012292, DVH24_013391, DVH24_012300, DVH24_018897, DVH24_012743, DVH24_012734, DVH24_018896, DVH24_016542, DVH24_033779, DVH24_019107, DVH24_039423, DVH24_019367, DVH24_019983, DVH24_040603, COQ5, DVH24_002170, DVH24_001729, DVH24_040604, DVH24_041010, DVH24_005181, DVH24_003538, DVH24_026964, DVH24_027030, DVH24_017112, DVH24_032795, DVH24_035574, DVH24_020368, DVH24_013736, DVH24_020907, DVH24_020725, DVH24_020854, DVH24_013638, DVH24_024450, DVH24_023966, DVH24_008556, DVH24_010033, COQ6, DVH24_011609, COQ5-2, DVH24_002901, DVH24_006251, DVH24_022951, DVH24_034033, DVH24_022827
Ubiquinol biosynthesis, and Vitamin E metabolic process: DVH24_007462, DVH24_031387, DVH24_007702, DVH24_007530, DVH24_007271, DVH24_013391, DVH24_018897, DVH24_012734, DVH24_018896, DVH24_016542, DVH24_033779, DVH24_019107, DVH24_019367, DVH24_019983, DVH24_040603, COQ5, DVH24_002170, DVH24_001729, DVH24_040604, DVH24_041010, DVH24_005181, DVH24_026964, DVH24_027030, DVH24_032795, DVH24_035574, DVH24_013736, DVH24_020725, DVH24_020854, DVH24_013638, DVH24_010033, COQ6, COQ5-2, DVH24_002901, DVH24_006251
Ubiquinone metabolic process: DVH24_031387, DVH24_007702, DVH24_007530, DVH24_007271, DVH24_018897, DVH24_012734, DVH24_018896, DVH24_016542, DVH24_033779, DVH24_019983, DVH24_040603, COQ5, DVH24_040604, DVH24_041010, DVH24_032795, DVH24_035574, DVH24_020725, DVH24_013638, DVH24_010033, COQ6, COQ5-2, DVH24_006251
Ubiquinone metabolic process: DVH24_007702, DVH24_007271, DVH24_012734, DVH24_018896, DVH24_016542, DVH24_033779, DVH24_019983, COQ5, DVH24_040604, DVH24_041010, DVH24_032795, DVH24_035574, DVH24_020725, DVH24_013638, COQ6, COQ5-2, DVH24_006251
Ubiquinone biosynthesis, and 2-octaprenyl-6-methoxyphenol hydroxylase activity: DVH24_007271, DVH24_018896, DVH24_033779, DVH24_019983, COQ5, DVH24_032795, DVH24_035574, DVH24_013638, COQ6, COQ5-2, DVH24_006251
Ubiquinone biosynthesis, and 2-octaprenyl-3-methyl-6-methoxy-1,4-benzoquinol hydroxylase activity: DVH24_033779, COQ5, DVH24_035574, COQ6, COQ5-2, DVH24_006251
Vitamin E metabolic process: DVH24_013391, DVH24_019107, DVH24_002170, DVH24_001729, DVH24_005181, DVH24_026964, DVH24_027030, DVH24_013736, DVH24_020854, DVH24_002901
SAM-binding methyltransferase MPBQ/MBSQ, and Tocopherol cyclase: DVH24_013391, DVH24_002170, DVH24_001729, DVH24_027030, DVH24_020854
ABC1 atypical kinase-like domain: DVH24_030803, DVH24_012292, DVH24_012300, DVH24_012743, DVH24_039423, DVH24_003538, DVH24_017112, DVH24_020368, DVH24_020907, DVH24_024450, DVH24_023966, DVH24_008556, DVH24_011609, DVH24_022951, DVH24_034033, DVH24_022827
ABC1 atypical kinase-like domain: DVH24_030803, DVH24_012292, DVH24_012300, DVH24_003538, DVH24_017112, DVH24_020368, DVH24_024450, DVH24_023966, DVH24_008556, DVH24_011609, DVH24_022827
Mixed, incl. ADCK2-like dom, and Translation initiation factor 1A / IF-1: DVH24_030803, DVH24_012292, DVH24_017112, DVH24_023966, DVH24_011609, DVH24_022827
Eukaryotic Translation Termination, and OAS antiviral response: DVH24_027795, DVH24_007391, DVH24_025223, DVH24_013084, DVH24_023522, DVH24_039542, DVH24_028663, DVH24_000644, DVH24_020027, DVH24_009111, DVH24_003098, DVH24_004257
Phylloquinone metabolic process: DVH24_025244, DVH24_040874, DVH24_037534, DVH24_001375, DVH24_038535
Translation release factor complex: DVH24_007391, DVH24_025223, DVH24_023522, DVH24_028663, DVH24_020027, DVH24_009111
Mixed, incl. Regulation of protein targeting, and ABC1 atypical kinase-like domain: DVH24_007458, DVH24_012091, DVH24_029707, DVH24_001740, DVH24_040416, DVH24_005735, DVH24_037646, DVH24_020701, DVH24_013659, DVH24_000685, DVH24_038910
Mixed, incl. Regulation of protein targeting, and ABC1 atypical kinase-like domain: DVH24_007458, DVH24_012091, DVH24_040416, DVH24_005735, DVH24_037646, DVH24_013659
Mixed, incl. Stilbenoid, diarylheptanoid and gingerol biosynthesis, and 4-coumarate-CoA ligase activity: SHT, 4CL4, 4CL2, DVH24_031177, DVH24_031118, DVH24_031156, DVH24_033757, DVH24_033838, DVH24_016311, DVH24_016312, DVH24_029285, DVH24_021251, DVH24_029773, DVH24_019384, DVH24_039516, DVH24_039807, DVH24_039762, DVH24_040983, DVH24_041043, DVH24_041057, DVH24_040996, DVH24_041022, DVH24_040980, DVH24_041020, DVH24_004645, DVH24_005852, DVH24_027282, DVH24_021831, DVH24_028584, DVH24_034257, DVH24_006054, DVH24_000013, DVH24_000043, DVH24_024073, DVH24_033127, DVH24_023938, DVH24_025057, DVH24_021657, DVH24_001494, DVH24_015053, DVH24_026663, DVH24_002651, DVH24_038338, DVH24_018071, DVH24_038336, DVH24_022344, DVH24_022343, DVH24_017934, DVH24_017935, DVH24_025781, DVH24_005247, DVH24_000689, C4H1
Mixed, incl. Stilbenoid, diarylheptanoid and gingerol biosynthesis, and 4-coumarate-CoA ligase activity: SHT, 4CL4, 4CL2, DVH24_031177, DVH24_031118, DVH24_031156, DVH24_033757, DVH24_033838, DVH24_029285, DVH24_021251, DVH24_029773, DVH24_019384, DVH24_039516, DVH24_039807, DVH24_039762, DVH24_040983, DVH24_041043, DVH24_041057, DVH24_040996, DVH24_041022, DVH24_040980, DVH24_041020, DVH24_004645, DVH24_005852, DVH24_021831, DVH24_028584, DVH24_034257, DVH24_006054, DVH24_000013, DVH24_000043, DVH24_023938, DVH24_025057, DVH24_021657, DVH24_001494, DVH24_015053, DVH24_026663, DVH24_038338, DVH24_018071, DVH24_038336, DVH24_022344, DVH24_022343, DVH24_017934, DVH24_017935, DVH24_025781, DVH24_005247, DVH24_000689, C4H1
Stilbenoid, diarylheptanoid and gingerol biosynthesis, and Phenylpropanoid metabolism: SHT, 4CL2, DVH24_031118, DVH24_031156, DVH24_033757, DVH24_033838, DVH24_019384, DVH24_039807, DVH24_039762, DVH24_040983, DVH24_040996, DVH24_041022, DVH24_040980, DVH24_041020, DVH24_004645, DVH24_005852, DVH24_021831, DVH24_028584, DVH24_034257, DVH24_006054, DVH24_000013, DVH24_023938, DVH24_001494, DVH24_015053, DVH24_038338, DVH24_018071, DVH24_038336, DVH24_025781, DVH24_005247, DVH24_000689, C4H1
Stilbenoid, diarylheptanoid and gingerol biosynthesis: DVH24_031156, DVH24_033838, DVH24_039807, DVH24_039762, DVH24_040983, DVH24_040996, DVH24_041022, DVH24_040980, DVH24_006054, DVH24_000013, DVH24_015053, DVH24_018071
Stilbenoid, diarylheptanoid and gingerol biosynthesis: DVH24_039762, DVH24_040983, DVH24_040996, DVH24_015053, DVH24_018071
Mixed, incl. Phenylpropanoid metabolism, and Trans-cinnamate 4-monooxygenase activity: SHT, 4CL2, DVH24_031118, DVH24_004645, DVH24_005852, DVH24_034257, DVH24_023938, DVH24_038338, DVH24_038336, DVH24_005247, DVH24_000689, C4H1
Mixed, incl. Chalcone synthase activity, and Phenylpropanoid metabolism: SHT, DVH24_005852, DVH24_034257, DVH24_038338, DVH24_005247, DVH24_000689
Mixed, incl. cinnamoyl-CoA reductase activity, and Caffeate O-methyltransferase activity: 4CL4, DVH24_031177, DVH24_029285, DVH24_029773, DVH24_039516, DVH24_000043, DVH24_025057, DVH24_021657, DVH24_022344, DVH24_022343, DVH24_017934, DVH24_017935
Mixed, incl. cinnamoyl-CoA reductase activity, and Caffeate O-methyltransferase activity: 4CL4, DVH24_031177, DVH24_029285, DVH24_029773, DVH24_022343
Acyl chain remodeling of DAG and TAG, and Stilbenoid, diarylheptanoid and gingerol biosynthesis: DVH24_016311, DVH24_016312, DVH24_027282, DVH24_024073, DVH24_033127, DVH24_002651
Acyl chain remodeling of DAG and TAG, and Neurotransmitter clearance: DVH24_031364, DVH24_025099, DVH24_033830, DVH24_039937, DVH24_004745, DVH24_017158, DVH24_035254, DVH24_008548, DVH24_010699, DVH24_023165
Mixed, incl. Lysophospholipase activity, and ABA DEFICIENT 4-like: DVH24_031364, DVH24_025099, DVH24_039937, DVH24_035254, DVH24_010699
Mixed, incl. Trans-cinnamate 4-monooxygenase activity, and decanoate-CoA ligase activity: DVH24_039760, DVH24_036139, DVH24_000437, DVH24_008217, DVH24_021674, DVH24_038339
Flavonoid biosynthesis, and Anthocyanin biosynthesis: DVH24_007516, DVH24_012918, DVH24_012699, DVH24_042715, DVH24_023723, DVH24_040361, DVH24_034214, LAR2, DVH24_002484, DVH24_017075, DVH24_034264, FLS, DVH24_020901, DVH24_020206, DVH24_020204, DVH24_024060, DVH24_007939, DVH24_024429, DVH24_008935, DVH24_035881, DVH24_011654, DVH24_021677, DVH24_021678, DVH24_001209, DVH24_030366, DVH24_037978, DVH24_018505, DVH24_022847, DVH24_023177, MYB1, MYB111, CHS1, LAR1, MdF3H, TTG1, UFGT1
Flavonoid biosynthesis, and Flavanone 4-reductase activity: DVH24_007516, DVH24_012918, DVH24_012699, DVH24_042715, DVH24_023723, DVH24_040361, DVH24_034214, LAR2, DVH24_034264, FLS, DVH24_020901, DVH24_020206, DVH24_020204, DVH24_024060, DVH24_007939, DVH24_024429, DVH24_008935, DVH24_021677, DVH24_021678, DVH24_030366, DVH24_037978, DVH24_018505, DVH24_022847, DVH24_023177, MYB1, MYB111, CHS1, LAR1, MdF3H, TTG1
